Clusters of the STRING functional association network
Organism: Manihot esculenta
Each line gives the genes, then the name.

A0A251KD30, A0A251LP78, A0A2C9U493, A0A2C9UAE7, A0A2C9UD33, A0A2C9UIA8, A0A2C9UKN3, A0A2C9UP51, A0A2C9V551, A0A2C9V5D7, A0A2C9VBW0, A0A2C9VHY7, A0A2C9VL96, A0A2C9VZB2, A0A2C9W421, A0A2C9WBB7, A0A2C9WQW1 -> Selenoamino acid metabolism, and Methionyl/Leucyl tRNA synthetase
MANES_S001300, A0A251KPR3, A0A2C9UZL6, A0A2C9VLR9, A0A2C9WEY1 -> PAN-like domain, and Epidermal growth factor-like domain.
MANES_S047500, A0A2C9UA42, A0A2C9VB77, A0A2C9VFQ4, A0A2C9WHD6 -> Mixed, incl. Growth factor receptor cysteine-rich domain superfamily, and Ethylene-responsive protein kinase Le-CTR1
A0A251KD30, A0A2C9UAE7, A0A2C9UD33, A0A2C9UIA8, A0A2C9UKN3, A0A2C9UP51, A0A2C9V5D7, A0A2C9VBW0, A0A2C9VHY7, A0A2C9VZB2, A0A2C9WQW1 -> Aminoacyl-tRNA synthetase, class I, conserved site
MANES_S108600, A0A251ISY1, A0A251JV13, A0A251JYS2, A0A251KNY1, A0A251KQC9, A0A251KWH7, A0A251KZN7, A0A251LFE3, A0A2C9TZZ3, A0A2C9U1Q2, A0A2C9U529, A0A2C9U5I3, A0A2C9U6B3, A0A2C9U7W9, A0A2C9U8S7, A0A2C9UC43, A0A2C9UCD6, A0A2C9UF93, A0A2C9UFJ5, A0A2C9UGL9, A0A2C9UHG8, A0A2C9UIL7, A0A2C9UPB7, A0A2C9USD4, A0A2C9UT36, A0A2C9UUM8, A0A2C9UVF5, A0A2C9UW31, A0A2C9UWH2, A0A2C9UYQ8, A0A2C9UZY9, A0A2C9V0I9, A0A2C9V2Y0, A0A2C9V3K1, A0A2C9V5I8, A0A2C9VBG5, A0A2C9VDQ2, A0A2C9VGW3, A0A2C9VH35, A0A2C9VL75, A0A2C9VM77, A0A2C9VME9, A0A2C9VMK9, A0A2C9VRL7, A0A2C9VWR4, A0A2C9VXA2, A0A2C9W3C9, A0A2C9W4Y7, A0A2C9W6J0, A0A2C9W884, A0A2C9W9F6, A0A2C9WBH8, A0A2C9WDB7, A0A2C9WDI2, A0A2C9WHB7, A0A2C9WHW4, A0A2C9WLR0, A0A2C9WM66, A0A2C9WNL0 -> Energy dependent regulation of mTOR by LKB1-AMPK, and NAF domain
MANES_S108600, A0A251ISY1, A0A251JV13, A0A251KNY1, A0A251KQC9, A0A251KWH7, A0A251KZN7, A0A251LFE3, A0A2C9TZZ3, A0A2C9U1Q2, A0A2C9U529, A0A2C9U6B3, A0A2C9U7W9, A0A2C9U8S7, A0A2C9UC43, A0A2C9UCD6, A0A2C9UF93, A0A2C9UGL9, A0A2C9UPB7, A0A2C9USD4, A0A2C9UT36, A0A2C9UUM8, A0A2C9UVF5, A0A2C9UW31, A0A2C9UWH2, A0A2C9UYQ8, A0A2C9UZY9, A0A2C9V0I9, A0A2C9V2Y0, A0A2C9V5I8, A0A2C9VBG5, A0A2C9VGW3, A0A2C9VH35, A0A2C9VL75, A0A2C9VM77, A0A2C9VME9, A0A2C9VMK9, A0A2C9VRL7, A0A2C9VWR4, A0A2C9VXA2, A0A2C9W3C9, A0A2C9W4Y7, A0A2C9W6J0, A0A2C9W884, A0A2C9W9F6, A0A2C9WBH8, A0A2C9WDB7, A0A2C9WDI2, A0A2C9WHB7, A0A2C9WHW4, A0A2C9WLR0, A0A2C9WM66, A0A2C9WNL0 -> Energy dependent regulation of mTOR by LKB1-AMPK, and NAF domain
MANES_S108600, A0A251ISY1, A0A251JV13, A0A251KNY1, A0A251KQC9, A0A251KWH7, A0A251KZN7, A0A251LFE3, A0A2C9TZZ3, A0A2C9U1Q2, A0A2C9U529, A0A2C9U6B3, A0A2C9U7W9, A0A2C9U8S7, A0A2C9UC43, A0A2C9UCD6, A0A2C9UF93, A0A2C9UPB7, A0A2C9USD4, A0A2C9UT36, A0A2C9UVF5, A0A2C9UW31, A0A2C9UWH2, A0A2C9UYQ8, A0A2C9UZY9, A0A2C9V2Y0, A0A2C9V5I8, A0A2C9VBG5, A0A2C9VGW3, A0A2C9VH35, A0A2C9VL75, A0A2C9VM77, A0A2C9VME9, A0A2C9VMK9, A0A2C9VRL7, A0A2C9VWR4, A0A2C9W4Y7, A0A2C9W6J0, A0A2C9WBH8, A0A2C9WDI2, A0A2C9WHB7, A0A2C9WHW4, A0A2C9WLR0, A0A2C9WM66, A0A2C9WNL0 -> Energy dependent regulation of mTOR by LKB1-AMPK, and NAF domain
MANES_S108600, A0A251ISY1, A0A251JV13, A0A251KQC9, A0A251KZN7, A0A251LFE3, A0A2C9U1Q2, A0A2C9U529, A0A2C9U6B3, A0A2C9U7W9, A0A2C9UC43, A0A2C9UF93, A0A2C9UPB7, A0A2C9USD4, A0A2C9UT36, A0A2C9UVF5, A0A2C9UW31, A0A2C9UWH2, A0A2C9UYQ8, A0A2C9UZY9, A0A2C9V2Y0, A0A2C9V5I8, A0A2C9VBG5, A0A2C9VGW3, A0A2C9VH35, A0A2C9VL75, A0A2C9VM77, A0A2C9VMK9, A0A2C9VRL7, A0A2C9VWR4, A0A2C9W4Y7, A0A2C9W6J0, A0A2C9WBH8, A0A2C9WDI2, A0A2C9WHB7, A0A2C9WHW4, A0A2C9WLR0, A0A2C9WM66 -> Energy dependent regulation of mTOR by LKB1-AMPK, and NAF domain
A0A251KD30, A0A2C9UD33, A0A2C9UP51, A0A2C9VHY7, A0A2C9VZB2, A0A2C9WQW1 -> tRNA synthetases class I (M), and prolyl-tRNA aminoacylation
MANES_S108600, A0A251JV13, A0A251KQC9, A0A251KZN7, A0A251LFE3, A0A2C9U1Q2, A0A2C9U529, A0A2C9U6B3, A0A2C9U7W9, A0A2C9UC43, A0A2C9UF93, A0A2C9USD4, A0A2C9UW31, A0A2C9UYQ8, A0A2C9UZY9, A0A2C9V2Y0, A0A2C9V5I8, A0A2C9VBG5, A0A2C9VGW3, A0A2C9VH35, A0A2C9VM77, A0A2C9VMK9, A0A2C9VRL7, A0A2C9VWR4, A0A2C9W6J0, A0A2C9WBH8, A0A2C9WDI2, A0A2C9WHW4, A0A2C9WLR0, A0A2C9WM66 -> Mixed, incl. Nucleotide-activated protein kinase complex, and AMP-activated protein kinase, glycogen-binding domain
MANES_S108600, A0A251JV13, A0A251KQC9, A0A251KZN7, A0A2C9U529, A0A2C9U7W9, A0A2C9UC43, A0A2C9UF93, A0A2C9UZY9, A0A2C9VBG5, A0A2C9VGW3, A0A2C9VH35, A0A2C9VRL7, A0A2C9W6J0, A0A2C9WBH8, A0A2C9WHW4, A0A2C9WLR0 -> Nucleotide-activated protein kinase complex, and SNF1-related protein kinase regulatory subunit beta
MANES_S108600, A0A251JV13, A0A251KQC9, A0A251KZN7, A0A2C9U7W9, A0A2C9UC43, A0A2C9UZY9, A0A2C9VBG5, A0A2C9VGW3, A0A2C9VH35, A0A2C9WBH8 -> Nucleotide-activated protein kinase complex
MANES_S108600, A0A2C9U7W9, A0A2C9UC43, A0A2C9UZY9, A0A2C9VGW3 -> Cellular response to glucose starvation
A0A251LFE3, A0A2C9U1Q2, A0A2C9USD4, A0A2C9UW31, A0A2C9V2Y0, A0A2C9V5I8, A0A2C9VM77, A0A2C9VMK9, A0A2C9VWR4, A0A2C9WDI2, A0A2C9WM66 -> Mixed, incl. CaM pathway, and Amylopectin binding
A0A2C9V2Y0, A0A2C9VM77, A0A2C9VMK9, A0A2C9VWR4, A0A2C9WDI2, A0A2C9WM66 -> Mixed, incl. CaM pathway, and Amylopectin binding
A0A251IXZ8, A0A251LIP9, A0A251LT28, A0A2C9U174, A0A2C9U5U0, A0A2C9UH07, A0A2C9UKT4, A0A2C9UNK3, A0A2C9UU81, A0A2C9UX64, A0A2C9UXJ5, A0A2C9UYF2, A0A2C9V3M1, A0A2C9V3M5, A0A2C9V480, A0A2C9V4V6, A0A2C9V743, A0A2C9VA41, A0A2C9VA80, A0A2C9VAD1, A0A2C9VCG5, A0A2C9VG73, A0A2C9VH16, A0A2C9VI65, A0A2C9VID8, A0A2C9VIQ3, A0A2C9VIS9, A0A2C9VJV6, A0A2C9VK49, A0A2C9VKE1, A0A2C9VN17, A0A2C9VPA9, A0A2C9VRV2, A0A2C9VYN9, A0A2C9W068, A0A2C9W893, A0A2C9W8H3, A0A2C9WFF9, A0A2C9WG04, A0A2C9WN35 -> Mixed, incl. TOR complex, and RHO GTPases activate PKNs
A0A251IXZ8, A0A251LIP9, A0A251LT28, A0A2C9U5U0, A0A2C9UH07, A0A2C9UKT4, A0A2C9UX64, A0A2C9UXJ5, A0A2C9UYF2, A0A2C9V3M1, A0A2C9V3M5, A0A2C9V4V6, A0A2C9VA41, A0A2C9VA80, A0A2C9VAD1, A0A2C9VH16, A0A2C9VIQ3, A0A2C9VIS9, A0A2C9VJV6, A0A2C9VK49, A0A2C9VKE1, A0A2C9VN17, A0A2C9VPA9, A0A2C9VRV2, A0A2C9VYN9, A0A2C9W068, A0A2C9W893, A0A2C9W8H3, A0A2C9WG04, A0A2C9WN35 -> Mixed, incl. TOR complex, and Telomerase RNA binding
A0A2C9UKT4, A0A2C9UXJ5, A0A2C9UYF2, A0A2C9V3M1, A0A2C9V3M5, A0A2C9VA41, A0A2C9VAD1, A0A2C9VH16, A0A2C9VIQ3, A0A2C9VIS9, A0A2C9VJV6, A0A2C9VK49, A0A2C9VKE1, A0A2C9VN17, A0A2C9VPA9, A0A2C9VRV2, A0A2C9W068, A0A2C9W8H3 -> Mixed, incl. TOR complex, and Serine/Threonine Kinase AGC, catalytic domain
A0A2C9UXJ5, A0A2C9UYF2, A0A2C9VA41, A0A2C9VH16, A0A2C9VIQ3, A0A2C9VIS9, A0A2C9VK49, A0A2C9VKE1, A0A2C9VN17, A0A2C9VPA9, A0A2C9VRV2, A0A2C9W068 -> TOR complex, and Choline/ethanolamine kinase
A0A2C9UYF2, A0A2C9VA41, A0A2C9VIQ3, A0A2C9VIS9, A0A2C9VKE1, A0A2C9VN17, A0A2C9W068 -> TOR complex, and Choline/ethanolamine kinase
A0A251IXZ8, A0A251LIP9, A0A251LT28, A0A2C9U5U0, A0A2C9V4V6 -> Est1/Ebs1-like
A0A2C9U174, A0A2C9UNK3, A0A2C9UU81, A0A2C9V480, A0A2C9V743, A0A2C9VCG5, A0A2C9VG73, A0A2C9VI65, A0A2C9VID8, A0A2C9WFF9 -> Phosphatidylethanolamine binding, and 14-3-3 domain
A0A2C9UNK3, A0A2C9UU81, A0A2C9V480, A0A2C9V743, A0A2C9VI65 -> Phosphatidylethanolamine binding, and 14-3-3 domain
A0A2C9U6E3, A0A2C9U9K7, A0A2C9UYI9, A0A2C9VLS2, A0A2C9WAU6, A0A2C9WEZ1 -> Mixed, incl. PAN-like domain, and Receptor-like protein kinase FERONIA-like
MANES_S012600, A0A251J059, A0A251J4F2, A0A2C9U0C2, A0A2C9U3T4, A0A2C9U771, A0A2C9U9P6, A0A2C9UAK3, A0A2C9UD38, A0A2C9UDR0, A0A2C9UDW0, A0A2C9UGK7, A0A2C9UPP2, A0A2C9UT80, A0A2C9UYC5, A0A2C9V1T2, A0A2C9V5X9, A0A2C9V6J0, A0A2C9V6L9, A0A2C9VX95, A0A2C9W4F0, A0A2C9W6F7, A0A2C9W6S4, A0A2C9W6V1, A0A2C9W8W2, A0A2C9WAZ5, A0A2C9WBX3, A0A2C9WCP0, A0A2C9WJM5 -> Mixed, incl. Protein kinase, C-terminal, and Mo25-like
MANES_S012600, A0A251J059, A0A251J4F2, A0A2C9U3T4, A0A2C9U771, A0A2C9U9P6, A0A2C9UAK3, A0A2C9UD38, A0A2C9UDR0, A0A2C9UDW0, A0A2C9UGK7, A0A2C9UPP2, A0A2C9UT80, A0A2C9V1T2, A0A2C9VX95, A0A2C9W4F0, A0A2C9W6S4, A0A2C9W8W2, A0A2C9WAZ5, A0A2C9WBX3, A0A2C9WCP0, A0A2C9WJM5 -> Mixed, incl. Mo25-like, and Protein kinase, C-terminal
A0A251J059, A0A2C9U3T4, A0A2C9U9P6, A0A2C9UAK3, A0A2C9UDW0, A0A2C9UPP2, A0A2C9UT80, A0A2C9V1T2, A0A2C9W4F0, A0A2C9W6S4, A0A2C9WJM5 -> Signaling by Hippo, and Protein kinase, C-terminal
A0A251J059, A0A2C9UAK3, A0A2C9V1T2, A0A2C9W4F0, A0A2C9W6S4, A0A2C9WJM5 -> Mixed, incl. Signaling by Hippo, and Site of polarized growth
MANES_S012600, A0A251J4F2, A0A2C9UD38, A0A2C9W8W2, A0A2C9WAZ5, A0A2C9WBX3 -> Mo25-like, and STE20-related kinase adapter protein alpha/beta-like
MANES_S039400, A0A251IWA0, A0A251J0R8, A0A251J7X3, A0A251JXE5, A0A251L1I0, A0A251L749, A0A251LS02, A0A2C9U255, A0A2C9U4H4, A0A2C9U5X5, A0A2C9U5Y3, A0A2C9U6P8, A0A2C9U716, A0A2C9UA77, A0A2C9UAN9, A0A2C9UC42, A0A2C9UCD9, A0A2C9UCF8, A0A2C9UEJ5, A0A2C9UFF1, A0A2C9UG46, A0A2C9UGG6, A0A2C9UGJ1, A0A2C9UGN5, A0A2C9UHE2, A0A2C9UMN5, A0A2C9UNG2, A0A2C9UP57, A0A2C9UP75, A0A2C9USK8, A0A2C9UTW3, A0A2C9UU94, A0A2C9V4L2, A0A2C9V5E7, A0A2C9V6H4, A0A2C9VDW4, A0A2C9VK81, A0A2C9VKH6, A0A2C9VML5, A0A2C9VSS2, A0A2C9VVX5, A0A2C9W4M0, A0A2C9W866, A0A2C9W8R3, A0A2C9W8T7, A0A2C9WBL6, A0A2C9WBV3, A0A2C9WC51, A0A2C9WGA1, A0A2C9WHM6, A0A2C9WKQ2, A0A2C9WLA4, A0A2C9WMW5, A0A2C9WP19, A0A2C9WQ44, A0A2C9WRL0 -> Mixed, incl. GTPase complex, and Mitogen-activated protein (MAP) kinase, conserved site
A0A251L1I0, A0A2C9U255, A0A2C9U4H4, A0A2C9U5Y3, A0A2C9UAN9, A0A2C9UCD9, A0A2C9UCF8, A0A2C9UEJ5, A0A2C9UGG6, A0A2C9UP75, A0A2C9UTW3, A0A2C9UU94, A0A2C9V4L2, A0A2C9V5E7, A0A2C9V6H4, A0A2C9VDW4, A0A2C9VKH6, A0A2C9VVX5, A0A2C9W8R3, A0A2C9W8T7, A0A2C9WBL6, A0A2C9WC51, A0A2C9WHM6, A0A2C9WKQ2, A0A2C9WMW5, A0A2C9WQ44, A0A2C9WRL0 -> MAP kinase phosphatase activity, and Mitogen-activated protein (MAP) kinase, conserved site
A0A2C9U255, A0A2C9U5Y3, A0A2C9UAN9, A0A2C9UCD9, A0A2C9UCF8, A0A2C9UEJ5, A0A2C9UGG6, A0A2C9UU94, A0A2C9V4L2, A0A2C9V5E7, A0A2C9V6H4, A0A2C9VDW4, A0A2C9VKH6, A0A2C9VVX5, A0A2C9W8R3, A0A2C9W8T7, A0A2C9WC51, A0A2C9WHM6, A0A2C9WMW5, A0A2C9WQ44, A0A2C9WRL0 -> MAP kinase phosphatase activity, and Mitogen-activated protein (MAP) kinase, conserved site
A0A2C9U255, A0A2C9UAN9, A0A2C9UCD9, A0A2C9UCF8, A0A2C9UEJ5, A0A2C9UU94, A0A2C9V4L2, A0A2C9V5E7, A0A2C9VKH6, A0A2C9W8T7, A0A2C9WC51, A0A2C9WHM6, A0A2C9WMW5 -> MAP kinase phosphatase activity, and Mitogen-activated protein (MAP) kinase, conserved site
A0A2C9U255, A0A2C9UAN9, A0A2C9UCD9, A0A2C9V5E7, A0A2C9WC51, A0A2C9WHM6, A0A2C9WMW5 -> Mixed, incl. Protein-tyrosine phosphatase, catalytic, and Protein tyrosine/threonine phosphatase activity
A0A2C9U5Y3, A0A2C9UGG6, A0A2C9V6H4, A0A2C9VDW4, A0A2C9VVX5, A0A2C9WQ44 -> Positive regulation of transcription from RNA polymerase II promoter involved in unfolded protein response, and Basic leucine-zipper C terminal
MANES_S039400, A0A251IWA0, A0A251J0R8, A0A251J7X3, A0A251JXE5, A0A251L749, A0A251LS02, A0A2C9U6P8, A0A2C9U716, A0A2C9UA77, A0A2C9UC42, A0A2C9UFF1, A0A2C9UG46, A0A2C9UGJ1, A0A2C9UGN5, A0A2C9UHE2, A0A2C9UMN5, A0A2C9UP57, A0A2C9USK8, A0A2C9VK81, A0A2C9VML5, A0A2C9VSS2, A0A2C9W4M0, A0A2C9W866, A0A2C9WBV3, A0A2C9WGA1, A0A2C9WLA4, A0A2C9WP19 -> Mixed, incl. GTPase complex, and Peptidyl-glycine modification
MANES_S039400, A0A251IWA0, A0A251J7X3, A0A251L749, A0A2C9U6P8, A0A2C9UA77, A0A2C9UC42, A0A2C9UFF1, A0A2C9UG46, A0A2C9UGJ1, A0A2C9UGN5, A0A2C9UHE2, A0A2C9UMN5, A0A2C9UP57, A0A2C9USK8, A0A2C9VML5, A0A2C9VSS2, A0A2C9W866, A0A2C9WGA1, A0A2C9WP19 -> GTPase complex, and UDP-xylosyltransferase activity
MANES_S039400, A0A251IWA0, A0A251J7X3, A0A251L749, A0A2C9U6P8, A0A2C9UA77, A0A2C9UC42, A0A2C9UG46, A0A2C9UGJ1, A0A2C9UGN5, A0A2C9UMN5, A0A2C9UP57, A0A2C9USK8, A0A2C9W866 -> GTPase complex, and HAUS augmin-like complex subunit 6
A0A251J7X3, A0A2C9U6P8, A0A2C9UA77, A0A2C9UG46, A0A2C9UGJ1, A0A2C9UGN5, A0A2C9UMN5, A0A2C9W866 -> GTPase complex, and HAUS augmin-like complex subunit 6
A0A251JMK5, A0A2C9U1X5, A0A2C9U6C7, A0A2C9UTT6, A0A2C9UVC5, A0A2C9V574, A0A2C9VEC4, A0A2C9VF06, A0A2C9VNB9, A0A2C9VTJ8, A0A2C9VW21, A0A2C9W3A4, A0A2C9W6G1, A0A2C9W8X8, A0A2C9WGT6, A0A2C9WI85 -> Mixed, incl. tRNA synthetases class I (W and Y), and seryl-tRNA aminoacylation
